# Ascorbate and aldarate metabolism - Trichoderma asperellum
KEGG pathway tasp00053
Organism: Trichoderma asperellum (Eukaryotes > Fungi > Ascomycetes > Sordariomycetes)
Derived from the reference map by orthology, which does not show that the pathway is active here.
Class: Metabolism > Carbohydrate metabolism

[UDP-GlcA/GalA biosynthesis, UDP-Glc => UDP-GlcA => UDP-GalA (module M00999, complete in this genome)]
(1) UDP-glucose => UDP-glucuronate. UDP-glucose + H2O + 2 NAD+ <=> UDP-glucuronate + 2 NADH + 2 H+ (R00286, EC 1.1.1.22). Catalysed by UDPglucose 6-dehydrogenase: TrAFT101_006730 (36616849).
(2) UDP-glucuronate <=> UDP-D-galacturonate (R01385, EC 5.1.3.6). Catalysed by UDP-glucuronate 4-epimerase: TrAFT101_011960 (36609891).

[Further reactions]
  D-Glucuronate <=> L-Gulonate. L-Gulonate + NADP+ <=> D-Glucuronate + NADPH + H+ (R01481, EC 1.1.1.2). Catalysed by alcohol dehydrogenase (NADP+): TrAFT101_011902 (36609084), TrAFT101_004353 (36614033).
  L-Gulonate <=> L-Gulono-1,4-lactone. L-Gulono-1,4-lactone + H2O <=> L-Gulonate (R02933, EC 3.1.1.17). Catalysed by gluconolactonase: TrAFT101_000145 (36611136), TrAFT101_005563 (36617014).
  myo-Inositol => D-Glucuronate. myo-Inositol + Oxygen <=> D-Glucuronate + H2O (R01184, EC 1.13.99.1). Catalysed by inositol oxygenase: TrAFT101_002118 (36616181).
  D-Glucuronolactone <=> D-Glucarate. D-Glucuronolactone + NAD+ + 2 H2O <=> D-Glucarate + NADH + H+ (R02957, EC 1.2.1.3). Catalysed by aldehyde dehydrogenase (NAD+): TrAFT101_004281 (36607234), CLAH10 (36608699), TrAFT101_010791 (36610396), TrAFT101_011752 (36611815), TrAFT101_010722 (36612562), TrAFT101_009449 (36613996), TrAFT101_010820 (36619092).
  2,5-Dioxopentanoate <=> 2-Oxoglutarate. 2,5-Dioxopentanoate + NADP+ + H2O <=> 2-Oxoglutarate + NADPH + H+ (R00264, EC 1.2.1.3). Catalysed by aldehyde dehydrogenase (NAD+): TrAFT101_004281, CLAH10, TrAFT101_010791, TrAFT101_011752, TrAFT101_010722, TrAFT101_009449, TrAFT101_010820.
  D-Arabinono-1,4-lactone => Dehydro-D-arabinono-1,4-lactone. D-Arabinono-1,4-lactone + Oxygen <=> Dehydro-D-arabinono-1,4-lactone + Hydrogen peroxide (R02715, EC 1.1.3.37). Catalysed by D-arabinono-1,4-lactone oxidase: TrAFT101_009952 (36608408).

[Modules complete in this genome]
  UDP-GlcA/GalA biosynthesis, UDP-Glc => UDP-GlcA => UDP-GalA (M00999)
